Riboflavin/FAD biosynthesis in Akkermansiaceae bacterium AJA081-3

Genome GCA_017798145.1 (Verrucomicrobiota); 9 of 12 orthologous groups present.

- ribA, GTP cyclohydrolase II (COG0807; EC 3.5.4.25): HZ994_14905 (QTN33547.1, 524 aa), HZ994_16230 (QTN33794.1, 399 aa)
- ArfB, 2-amino-5-formylamino-6-ribosylaminopyrimidin-4-one 5'-monophosphate deformylase (COG1402; EC 3.5.1.102): HZ994_14925 (QTN33551.1, 270 aa), HZ994_14930 (QTN33552.1, 246 aa)
- RibD1, Diaminohydroxyphosphoribosylaminopyrimidine deaminase (COG0117; EC 3.5.4.26): HZ994_10830 (QTN32805.1, 133 aa)
- RibD2, 5-amino-6-(5-phosphoribosylamino)uracil reductase (COG1985; EC 1.1.1.193): HZ994_10825 (QTN32804.1, 189 aa)
- RibB, 3,4-dihydroxy-2-butanone 4-phosphate synthase (COG0108; EC 4.1.99.12): HZ994_16230 (QTN33794.1, 399 aa)
- RibE, 6,7-dimethyl-8-ribityllumazine synthase (COG0054; EC 2.5.1.78): HZ994_17540 (QTN34045.1, 168 aa)
- RibC, Riboflavin synthase (COG0307; EC 2.5.1.9): HZ994_07075 (QTN32098.1, 194 aa)
- RibF1, FAD synthase (COG0196; EC 2.7.7.2): HZ994_03910 (QTN31508.1, 298 aa)
- RibL, FAD synthase (COG0615; EC 2.7.7.2): HZ994_07550 (QTN32191.1, 138 aa)
Not found in this genome: gch3 (COG2429), RibCA (COG1731), RifK (COG1339)
